# Flagellar assembly - Aromatoleum bremense
KEGG pathway abre02040
Organism: Aromatoleum bremense (Prokaryotes > Bacteria > Betaproteobacteria > Aromatoleum)
The steps and any description are KEGG's general ones. This genome's genes are matched to them by orthology.
Class: Cellular Processes > Cell motility

Genes:
fliE (pbN1_08700): Flagellar hook-basal body complex protein [K02408]
fliF (pbN1_08740): Flagellar M-ring protein [K02409]
fliG (pbN1_08750): Flagellar motor switch protein [K02410]
fliH (pbN1_08760): Flagellar assembly protein [K02411]
fliI (pbN1_08770): Flagellar-specific ATP synthase [K02412; EC 7.4.2.8]
fliJ (pbN1_08780): Flagellar export protein [K02413]
fliK2 (pbN1_08790): Flagellar hook-length control protein [K02414]
fliL (pbN1_08800): Flagellar basal body-associated protein [K02415]
fliM (pbN1_08810): Flagellar motor switch protein [K02416]
fliN (pbN1_08820): Flagellar motor switch protein [K02417]
fliO (pbN1_08830): Flagellar biosynthetic protein [K02418]
fliP (pbN1_08840): Flagellar biosynthetic protein [K02419]
fliQ (pbN1_08850): Flagellar biosynthetic protein [K02420]
fliR (pbN1_08860): Flagellar biosynthetic protein [K02421]
flhA (pbN1_30770): Flagellar biosynthetic protein [K02400]
flhB2 (pbN1_30760): Flagellar biosynthetic protein [K02401]
flgA (pbN1_08990): Flagellar basal-body P-ring formation protein [K02386]
flgB (pbN1_08980): Flagellar basal-body rod protein [K02387]
flgC (pbN1_08970): Flagellar basal-body rod protein [K02388]
flgD (pbN1_08960): Flagellar hook capping protein [K02389]
flgE (pbN1_08950): Flagellar hook-basal body protein [K02390]
flgF (pbN1_08940): Flagellar hook-basal body protein [K02391]
flgG (pbN1_08930): Flagellar hook-basal body protein [K02392]
flgH (pbN1_08920): Flagellar L-ring protein [K02393]
flgi (pbN1_08910): Flagellar P-ring protein [K02394]
flgJ (pbN1_08900): Flagellar rod assembly protein/muramidase [K02395]
flgK (pbN1_08890): Flagellar hook-associated protein I [K02396]
flgL (pbN1_08880): Flagellar hook-associated protein III [K02397]
pbN1_08590: Flagellin domain-containing protein [K02406]
fliD (pbN1_08610): Flagellar hook-associated protein II [K02407]
fliS (pbN1_08630): Flagellar protein [K02422]
fliT1 (pbN1_08620): Flagellar protein [K02423]
fliT2 (pbN1_08640): Flagellar protein [K02423]
motA1 (pbN1_07780): Flagellar motor rotation protein MotA [K02556]
motA2 (pbN1_30810): Flagellar motor rotation protein MotA [K02556]
motB1 (pbN1_07770): Flagellar motor rotation protein MotB [K02557]
motB2 (pbN1_30820): Flagellar motor rotation protein MotB [K02557]
flgM (pbN1_09000): Flagellar biosynthesic anti-sigma factor [K02398]
flgN (pbN1_09010): Flagellar biosynthetic protein [K02399]
rpoD (pbN1_28540): RNA polymerase sigma factor RpoD [K03086]
flhD (pbN1_07800): Flagellar transcriptional activator [K02403]
flhC (pbN1_07790): Flagellar transcriptional activator [K02402]
rpoN1 (pbN1_15800): RNA polymerase sigma-54 factor [K03092]
rpoN2 (pbN1_34550): RNA polymerase sigma-54 factor [K03092]
pbN1_08710: Sigma54-dependent transcriptional regulator [K10943]
fliA (pbN1_30800): RNA polymerase sigma factor FliA [K02405]
